Organism: Achromobacter animicus. Proteins placed by automatic annotation (unreviewed entries).

Member: cytochrome-c oxidase (EC 7.1.1.9). Genes: ccoN1 (LMG26690_02761, A0A6S6ZZV9), ctaD (LMG26690_03066, A0A6S7A219)
  4 Fe(II)-[cytochrome c] + O2 + 8 H(+)(in) = 4 Fe(III)-[cytochrome c] + 2 H2O + 4 H(+)(out) [RHEA:11436]
Other members. Genes: ccoP (LMG26690_02758, A0A6S7A604)

Pathway: oxidative phosphorylation (energy metabolism) in Achromobacter animicus.
